Organism: Buchnera aphidicola. Proteins placed by automatic annotation (unreviewed entries).

Sub-pathway: L-isoleucine from 2-oxobutanoate
Step 1 of 4: acetolactate synthase (EC 2.2.1.6). Genes: ilvI (Q9RQ61), ilvH (Q9RQ64)
  2 pyruvate + H(+) = (2S)-2-acetolactate + CO2 [RHEA:25249]

Pathway: L-isoleucine biosynthesis (amino-acid biosynthesis) in Buchnera aphidicola.
